Organism: Panicum hallii
Source: MapMan bin assignment (PLAZA 5.0)

Bifunctional beta-D-xylosidase (6):
Pahal.2G495000, Pahal.3G016300, Pahal.8G018100, Pahal.8G070400, Pahal.8G070500, Pahal.9G485600

Bifunctional beta-D-xylosidase (9):
Pahal.1G399100, Pahal.4G131000, Pahal.5G399300, Pahal.7G230900, Pahal.7G309300, Pahal.8G086400, Pahal.8G126700, Pahal.8G256500, Pahal.J041800

MapMan bin: Cell wall organisation > pectin > rhamnogalacturonan I > modification and degradation > alpha-L-arabinofuranosidase activities
Identifier: 21.3.2.2.4
Parent bin: Cell wall organisation > pectin > rhamnogalacturonan I > modification and degradation
Child terms with annotated genes: Cell wall organisation > pectin > rhamnogalacturonan I > modification and degradation > alpha-L-arabinofuranosidase activities > bifunctional alpha-L-arabinofuranosidase and beta-D-xylosidase (ASD) (6); Cell wall organisation > pectin > rhamnogalacturonan I > modification and degradation > alpha-L-arabinofuranosidase activities > bifunctional alpha-L-arabinofuranosidase and beta-D-xylosidase (BXL) (9)
